Organism: Anaerobranca californiensis DSM 14826. Proteins placed by automatic annotation (unreviewed entries).

Member: thymidylate synthase (FAD) (EC 2.1.1.148). Genes: thyX (SAMN02745227_01898, A0A1M6QYE2)
  dUMP + (6R)-5,10-methylene-5,6,7,8-tetrahydrofolate + NADPH + H(+) = dTMP + (6S)-5,6,7,8-tetrahydrofolate + NADP(+) [RHEA:29043]

Pathway: dTTP biosynthesis (pyrimidine metabolism) in Anaerobranca californiensis DSM 14826.
